# Ubiquinone and other terpenoid-quinone biosynthesis - Legionella micdadei
KEGG pathway tmc00130
Organism: Legionella micdadei (Prokaryotes > Bacteria > other Gammaproteobacteria > Legionella)
Genes are placed on KEGG's reference pathway by orthology. The organism may not use every step.
Class: Metabolism > Metabolism of cofactors and vitamins

Ubiquinone (UQ), also called coenzyme Q, and plastoquinone (PQ) are electron carriers in oxidative phosphorylation and photosynthesis, respectively. The quinoid nucleus of ubiquinone is derived from the shikimate pathway; 4-hydroxybenzoate is directly formed from chorismate in bacteria, while it can be formed from either chorismate or tyrosine in yeast. The following biosynthesis of terpenoid moiety involves reactions of prenylation, decarboxylation, and three hydroxylations alternating with three methylations. The order of these reactions are somewhat different between bacteria and yeast. Phylloquinone (vitamin K1), menaquinone (vitamin K2), and tocopherol (vitamin E) are fat-soluble vitamins. Phylloquinone is a compound present in all photosynthetic plants serving as a cofactor for photosystem I-mediated electron transport. Menaquinone is an obligatory component of the electron-transfer pathway in bacteria.

Ubiquinone biosynthesis, prokaryotes, chorismate (+ polyprenyl-PP) => ubiquinol (module M00117, complete in this genome)
1. Chorismate <=> 4-Hydroxybenzoate. 4-Hydroxybenzoate + Pyruvate <=> Chorismate (R01302, EC 4.1.3.40). Catalysed by chorismate lyase: ubiC (LMI_1798).
2. 4-Hydroxybenzoate + all-trans-Polyprenyl diphosphate => 4-Hydroxy-3-polyprenylbenzoate. all-trans-Polyprenyl diphosphate + 4-Hydroxybenzoate <=> 4-Hydroxy-3-polyprenylbenzoate + Diphosphate (R05000, EC 2.5.1.39). Catalysed by 4-hydroxybenzoate polyprenyltransferase: ubiA (LMI_1797).
3. 4-Hydroxy-3-polyprenylbenzoate => 2-Polyprenylphenol. 2-Polyprenylphenol + CO2 <=> 4-Hydroxy-3-polyprenylbenzoate (R04985, EC 4.1.1.98). Catalysed by 4-hydroxy-3-polyprenylbenzoate decarboxylase: ubiD (LMI_3136); flavin prenyltransferase: LMI_0138.
4. 2-Polyprenylphenol => 2-Polyprenyl-6-hydroxyphenol. 2-Polyprenylphenol + NADPH + H+ + Oxygen <=> 2-Polyprenyl-6-hydroxyphenol + NADP+ + H2O (R08768, EC 1.14.13.240). Catalysed by 2-polyprenylphenol 6-hydroxylase: visC (LMI_0048).
5. 2-Polyprenyl-6-hydroxyphenol => 2-Polyprenyl-6-methoxyphenol. 2-Polyprenyl-6-hydroxyphenol + S-Adenosyl-L-methionine <=> 2-Polyprenyl-6-methoxyphenol + S-Adenosyl-L-homocysteine (R08769, EC 2.1.1.222). Catalysed by 2-polyprenyl-6-hydroxyphenyl methylase / 3-demethylubiquinone-9 3-methyltransferase: ubiG (LMI_1885).
6. 2-Polyprenyl-6-methoxyphenol => 2-Methoxy-6-all-trans-polyprenyl-1,4-benzoquinol. 2-Polyprenyl-6-methoxyphenol + Oxygen <=> 2-Methoxy-6-all-trans-polyprenyl-1,4-benzoquinol + H2O (R12658, EC 1.14.13.-). Catalysed by 2-octaprenyl-6-methoxyphenol hydroxylase: LMI_0047.
7. 2-Methoxy-6-all-trans-polyprenyl-1,4-benzoquinol => 5-Methoxy-2-methyl-3-(all-trans-polyprenyl)benzene-1,4-diol. S-Adenosyl-L-methionine + 2-Methoxy-6-all-trans-polyprenyl-1,4-benzoquinol <=> S-Adenosyl-L-homocysteine + 5-Methoxy-2-methyl-3-(all-trans-polyprenyl)benzene-1,4-diol (R09737, EC 2.1.1.201). Catalysed by demethylmenaquinone methyltransferase / 2-methoxy-6-polyprenyl-1,4-benzoquinol methylase: ubiE (LMI_0079).
8. 5-Methoxy-2-methyl-3-(all-trans-polyprenyl)benzene-1,4-diol => 3-Demethylubiquinol. 5-Methoxy-2-methyl-3-(all-trans-polyprenyl)benzene-1,4-diol + Reduced acceptor + Oxygen <=> 3-Demethylubiquinol + Acceptor + H2O (R12067, EC 1.14.99.60). Catalysed by 3-demethoxyubiquinol 3-hydroxylase: coq (LMI_0029).
9. 3-Demethylubiquinol => Ubiquinol. S-Adenosyl-L-methionine + 3-Demethylubiquinol <=> S-Adenosyl-L-homocysteine + Ubiquinol (R12657, EC 2.1.1.64). Catalysed by 2-polyprenyl-6-hydroxyphenyl methylase / 3-demethylubiquinone-9 3-methyltransferase: ubiG.

Further reactions
gamma-Tocopherol => alpha-Tocopherol. S-Adenosyl-L-methionine + gamma-Tocopherol <=> S-Adenosyl-L-homocysteine + alpha-Tocopherol (R07236, EC 2.1.1.95). Catalysed by tocopherol O-methyltransferase: LMI_3088.
delta-Tocopherol => beta-Tocopherol. delta-Tocopherol + S-Adenosyl-L-methionine <=> beta-Tocopherol + S-Adenosyl-L-homocysteine (R07504, EC 2.1.1.95). Catalysed by tocopherol O-methyltransferase: LMI_3088.
gamma-Tocotrienol => alpha-Tocotrienol. S-Adenosyl-L-methionine + gamma-Tocotrienol <=> S-Adenosyl-L-homocysteine + alpha-Tocotrienol (R10491, EC 2.1.1.95). Catalysed by tocopherol O-methyltransferase: LMI_3088.
delta-Tocotrienol => beta-Tocotrienol. S-Adenosyl-L-methionine + delta-Tocotrienol <=> S-Adenosyl-L-homocysteine + beta-Tocotrienol (R10492, EC 2.1.1.95). Catalysed by tocopherol O-methyltransferase: LMI_3088.
Demethylmenaquinol => Menaquinol. Demethylmenaquinol + S-Adenosyl-L-methionine <=> Menaquinol + S-Adenosyl-L-homocysteine (R09736, EC 2.1.1.163). Catalysed by demethylmenaquinone methyltransferase / 2-methoxy-6-polyprenyl-1,4-benzoquinol methylase: ubiE.
Phylloquinone => Phylloquinol. Phylloquinone + NADH + H+ <=> Phylloquinol + NAD+ (R03816, EC 1.6.5.2). Catalysed by NAD(P)H dehydrogenase (quinone): wrbA (LMI_0013), wrbA (LMI_0388).
Links 2-Polyprenyl-3-methyl-6-methoxy-1,4-benzoquinone and 2-Polyprenyl-3-methyl-5-hydroxy-6-methoxy-1,4-benzoquinone. 2-Polyprenyl-3-methyl-6-methoxy-1,4-benzoquinone + Reduced acceptor + Oxygen <=> 2-Polyprenyl-3-methyl-5-hydroxy-6-methoxy-1,4-benzoquinone + Acceptor + H2O (R08775, EC 1.14.13.-). Catalysed by 3-demethoxyubiquinol 3-hydroxylase: coq.
Menaquinone => Menaquinol. Menaquinone + H+ + NADH <=> Menaquinol + NAD+ (R02964, EC 1.6.5.2). Catalysed by NAD(P)H dehydrogenase (quinone): wrbA.
3-(4-Hydroxyphenyl)pyruvate => Homogentisate. 3-(4-Hydroxyphenyl)pyruvate + Oxygen <=> Homogentisate + CO2 (R02521, EC 1.13.11.27). Catalysed by 4-hydroxyphenylpyruvate dioxygenase: lly (LMI_2166).
2-Polyprenyl-6-methoxyphenol + Oxygen <=> 2-Polyprenyl-6-methoxy-1,4-benzoquinone + H2O (R08773, EC 1.14.13.-). Catalysed by 2-octaprenyl-6-methoxyphenol hydroxylase: LMI_0047.
2-Polyprenyl-6-methoxy-1,4-benzoquinone + S-Adenosyl-L-methionine <=> 2-Polyprenyl-3-methyl-6-methoxy-1,4-benzoquinone + S-Adenosyl-L-homocysteine (R08774). Catalysed by demethylmenaquinone methyltransferase / 2-methoxy-6-polyprenyl-1,4-benzoquinol methylase: ubiE.

Modules complete in this genome
Ubiquinone biosynthesis, prokaryotes, chorismate (+ polyprenyl-PP) => ubiquinol (M00117)
